Pyrimidine metabolism in Lishizhenia tianjinensis CGMCC 1 7005
Subsystem of EMBL GEMs Lishizhenia tianjinensis CGMCC 1 7005, a genome-scale metabolic model of Lishizhenia tianjinensis CGMCC 1 7005. It holds 3 reactions and 2 genes.
The model file names no subsystems; reactions are grouped by the subsystem or pathway that their identifiers have in BiGG, VMH, KEGG or MetaCyc, so a group may be only a fragment of its pathway.

- DCMP + H+ + H2O <-> DUMP + Ammonium in the cytosol. DCMP deaminase (EC 3.5.4.12), encoded by WP_090250742.1.
- Cytidine + ITP -> CMP + H+ + IDP in the cytosol. ITP:cytidine 5'-phosphotransferase (EC 2.7.1.48), encoded by WP_090247869.1.
- ITP + Uridine -> H+ + IDP + UMP in the cytosol. Uridine kinase (ITP:Uridine) (EC 2.7.1.48), encoded by WP_090247869.1.

Genes: WP_090250742.1, WP_090247869.1